L-valine biosynthesis in Brevundimonas lenta

Class: Amino-acid biosynthesis. Proteins placed by automatic annotation (unreviewed entries).

Sub-pathway: L-valine from pyruvate
Step 2 of 4: ketol-acid reductoisomerase (NADP(+)) (EC 1.1.1.86); ketol-acid reductoisomerase [NAD(P)(+)] (EC 1.1.1.383). Genes: ilvC (GGR12_002264, A0A7W6JFX8)
  (2R)-2,3-dihydroxy-3-methylbutanoate + NADP(+) = (2S)-2-acetolactate + NADPH + H(+) [RHEA:22068]
  (2R,3R)-2,3-dihydroxy-3-methylpentanoate + NADP(+) = (S)-2-ethyl-2-hydroxy-3-oxobutanoate + NADPH + H(+) [RHEA:13493]
Step 4 of 4: branched-chain-amino-acid transaminase (EC 2.6.1.42). Genes: ilvE (GGR12_001273, A0A7W6JC79)
  L-valine + 2-oxoglutarate = 3-methyl-2-oxobutanoate + L-glutamate [RHEA:24813]
  L-leucine + 2-oxoglutarate = 4-methyl-2-oxopentanoate + L-glutamate [RHEA:18321]
  L-isoleucine + 2-oxoglutarate = (S)-3-methyl-2-oxopentanoate + L-glutamate [RHEA:24801]
